Leukotriene B4 biosynthesis in Bucco capensis

Class: Lipid metabolism. Proteins placed by automatic annotation (unreviewed entries).

Member: leukotriene-A4 hydrolase (EC 3.3.2.6). Genes: Lta4h (BUCCAP_R02337, A0A7K9H8Z0)
  leukotriene A4 + H2O = leukotriene B4 [RHEA:22324]
